Pathway: Two-component system - Bacteroides caccae
KEGG pathway bcac02020
Organism: Bacteroides caccae (Prokaryotes > Bacteria > Bacteroidota > Bacteroides)
Projected from a reference pathway through KEGG orthologs, so not all of it need apply to this organism.
Class: Environmental Information Processing > Signal transduction

Interactions and regulation (reference wiring, genes placed by orthology)
Orthophosphate is linked to CGC64_00115 [phoR] (relation type not given).
CGC64_00115 [phoR] activates CGC64_15740 [phoB1] by phosphorylation.
CGC64_15740 [phoB1] induces expression of CGC64_05410 [ALP]/CGC64_00465 [ALP].
Potassium cation activates CGC64_01020 [kdpD].
Ubiquinone/Menaquinone/2-Demethylmenaquinone inhibits CGC64_02350 [arcB].

Genes
CGC64_00115: sensor histidine kinase [K07636; EC 2.7.13.3]
CGC64_15740: DNA-binding response regulator [K07658]
CGC64_05410: alkaline phosphatase [K01077; EC 3.1.3.1]
CGC64_00465: alkaline phosphatase [K01077; EC 3.1.3.1]
CGC64_14810: phosphate ABC transporter substrate-binding protein [K02040]
CGC64_01020: sensor protein KdpD [K07646; EC 2.7.13.3]
CGC64_01040: potassium-transporting ATPase subunit KdpA [K01546]
kdpB (CGC64_01035): K(+)-transporting ATPase subunit B [K01547; EC 7.2.2.6]
CGC64_01030: K(+)-transporting ATPase subunit C [K01548]
CGC64_02350: two-component sensor histidine kinase [K07648; EC 2.7.13.3]
CGC64_00005: chromosomal replication initiator protein DnaA [K02313]
CGC64_03000: D-alanyl-D-alanine dipeptidase [K08641; EC 3.4.13.22]
CGC64_14340: glutamine synthetase type III [K01915; EC 6.3.1.2]
CGC64_07995: glutamine synthetase type III [K01915; EC 6.3.1.2]
CGC64_13255: glutamine synthetase [K01915; EC 6.3.1.2]
CGC64_00670: sigma-54-dependent Fis family transcriptional regulator [K07713]
CGC64_05785: sigma-54-dependent Fis family transcriptional regulator [K07713]
CGC64_12510: sigma-54-dependent Fis family transcriptional regulator [K07713]
rpoN (CGC64_01245): RNA polymerase sigma-54 factor [K03092]
CGC64_01410: glutaminase [K01425; EC 3.5.1.2]
CGC64_11380: cytochrome ubiquinol oxidase subunit I [K00425; EC 7.1.1.7]
cydB (CGC64_11385): cytochrome d ubiquinol oxidase subunit II [K00426; EC 7.1.1.7]
CGC64_01165: TolC family protein [K12340]
CGC64_11370: TolC family protein [K12340]
CGC64_14590: TolC family protein [K12340]
CGC64_01620: TolC family protein [K12340]
CGC64_02335: TolC family protein [K12340]
CGC64_17675: TolC family protein [K12340]
CGC64_00385: TolC family protein [K12340]
CGC64_18465: sugar transporter [K01991]
CGC64_14185: sugar transporter [K01991]
CGC64_12990: sugar transporter [K01991]
CGC64_01955: low molecular weight phosphotyrosine protein phosphatase [K25307; EC 3.1.3.48]
CGC64_18460: tyrosine protein kinase [K16692; EC 2.7.10.3]
CGC64_14180: tyrosine protein kinase [K16692; EC 2.7.10.3]
CGC64_12995: tyrosine protein kinase [K16692; EC 2.7.10.3]
CGC64_14980: UDP-N-acetylglucosamine 2-epimerase (non-hydrolyzing) [K01791; EC 5.1.3.14]
CGC64_11405: UDP-N-acetylglucosamine 2-epimerase (non-hydrolyzing) [K01791; EC 5.1.3.14]
CGC64_07060: pectin esterase [K01051; EC 3.1.1.11]
CGC64_07065: pectin esterase [K01051; EC 3.1.1.11]
CGC64_06770: RNA polymerase sigma-70 factor [K23514]
CGC64_00130: RNA polymerase sigma-70 factor [K23514]
CGC64_17285: RNA polymerase sigma-70 factor [K23514]
CGC64_08075: RNA polymerase sigma-70 factor [K23514]
CGC64_03300: RNA polymerase sigma-70 factor [K23514]
CGC64_07985: RNA polymerase sigma-70 factor [K23514]
CGC64_02305: RNA polymerase sigma-70 factor [K23514]
CGC64_01580: RNA polymerase sigma-70 factor [K23514]
CGC64_00980: RNA polymerase sigma-70 factor [K23514]
CGC64_03475: RNA polymerase sigma-70 factor [K23514]
CGC64_07540: RNA polymerase sigma-70 factor [K23514]
CGC64_02030: RNA polymerase sigma-70 factor [K23514]
CGC64_08270: RNA polymerase sigma-70 factor [K23514]
CGC64_00985: hypothetical protein [K07165]
CGC64_01575: hypothetical protein [K07165]
CGC64_14840: hypothetical protein [K07165]
CGC64_02300: iron dicitrate transport regulator FecR [K07165]
CGC64_03295: iron dicitrate transport regulator FecR [K07165]
CGC64_07510: hypothetical protein [K07165]
CGC64_03430: iron dicitrate transport regulator FecR [K07165]
CGC64_07980: iron dicitrate transport regulator FecR [K07165]
CGC64_16730: histidine kinase [K07165]
CGC64_00135: anti-sigma factor [K07165]
